Acarbose and validamycin biosynthesis - Synechocystis sp. PCC 6803
KEGG pathway syn00525
Organism: Synechocystis sp. PCC 6803 (Prokaryotes > Bacteria > Cyanobacteriota > Synechocystis)
Genes are placed on KEGG's reference pathway by orthology. The organism may not use every step.
Class: Metabolism > Biosynthesis of other secondary metabolites

Reactions
D-Glucose 1-phosphate => dTDP-glucose. dTTP + D-Glucose 1-phosphate <=> Diphosphate + dTDP-glucose (R02328, EC 2.7.7.24). Catalysed by glucose-1-phosphate thymidylyltransferase: rfbA (sll0207).
dTDP-glucose => dTDP-4-oxo-6-deoxy-D-glucose. dTDP-glucose <=> dTDP-4-oxo-6-deoxy-D-glucose + H2O (R06513, EC 4.2.1.46). Catalysed by dTDP-glucose 4,6-dehydratase: rfbB (slr0836).

Compounds on the reference map, across all species
D-Glucose 1-phosphate; dTDP-glucose; dTDP-4-amino-4,6-dideoxy-D-glucose; Acarbose; dTDP-4-oxo-6-deoxy-D-glucose; Validamycin A; 2-epi-5-epi-Valiolone; 2-epi-5-epi-Valiolone 7-phosphate; 5-epi-Valiolone 7-phosphate; 5-epi-Valiolone; 2-Keto-5-epi-valiolone; Valienone; Valienone 7-phosphate; Salbostatin; Cetoniacytone A; Validoxylamine A; alpha-D-Sedoheptulopyranose 7-phosphate; Acarbose 7IV-phosphate; 5-epi-Valiolol 7-phosphate; 1-epi-Valienol 7-phosphate; 1,7-Diphospho-1-epi-valienol; NDP-1-epi-valienol 7-phosphate; dTDP-acarviose-7-phosphate; 1-epi-Valienol 1-phosphate; NDP-1-epi-valienol; Salbostatin 6'-phosphate; Validamine 7-phosphate; Validone 7-phosphate; Validoxylamine A 7'-phosphate; 2-Amino-5-epi-valiolone; 2-Aminovalienone; Cetoniacytone B; Validamycin B; Valienol 1-phosphate; GDP-valienol; Valienol 7-phosphate

Related pathways
Pentose phosphate pathway; Amino sugar and nucleotide sugar metabolism

References
Flatt PM and Mahmud T. Biosynthesis of aminocyclitol-aminoglycoside antibiotics and related compounds. Nat Prod Rep 24:358-92 (2007) doi:10.1039/b603816f
Mahmud T et al. Biosynthesis of unusual aminocyclitol-containing natural products. J Nat Prod 70:1384-91 (2007) doi:10.1021/np070210q
Wendler S et al. The cytosolic and extracellular proteomes of Actinoplanes sp. SE50/110 led to the identification of gene products involved in acarbose metabolism. J Biotechnol 167:178-89 (2013) doi:10.1016/j.jbiotec.2012.08.011
Schwientek P et al. The complete genome sequence of the acarbose producer Actinoplanes sp. SE50/110. BMC Genomics 13:112 (2012) doi:10.1186/1471-2164-13-112
Deng Z and Bai L. Antibiotic biosynthetic pathways and pathway engineering--a growing research field in China. Nat Prod Rep 23:811-27 (2006) doi:10.1039/b611140h
Asamizu S et al. Pseudoglycosyltransferase catalyzes nonglycosidic C-N coupling in validamycin a biosynthesis. J Am Chem Soc 133:12124-35 (2011) doi:10.1021/ja203574u
Choi WS et al. Genetic organization of the putative salbostatin biosynthetic gene cluster including the 2-epi-5-epi-valiolone synthase gene in Streptomyces albus ATCC 21838. Appl Microbiol Biotechnol 80:637-45 (2008) doi:10.1007/s00253-008-1591-2
Wu X et al. Biosynthetic gene cluster of cetoniacytone A, an unusual aminocyclitol from the endosymbiotic Bacterium Actinomyces sp. Lu 9419. Chembiochem 10:304-14 (2009) doi:10.1002/cbic.200800527
